# Protein homeostasis > ubiquitin-proteasome system > 26S proteasome > 19S regulatory particle > base subcomplex > regulatory component RPN2

Organism: Lotus japonicus
Source: MapMan bin assignment (MapMan store resource 543)

Genes assigned to this bin (1):
- lotjagi4g1v0459700

Identifier: 19.2.5.2.1.8
Parent bin: Protein homeostasis > ubiquitin-proteasome system > 26S proteasome > 19S regulatory particle > base subcomplex
